Pantoea sp. BJ2
===============

Carbohydrate-active enzymes of this genome, by CAZy family (locus or protein name [GenBank protein]).
Taxonomy ID: 3141322
Lineage: cellular organisms; Bacteria; Pseudomonadati; Pseudomonadota; Gammaproteobacteria; Enterobacterales; Erwiniaceae; Pantoea; unclassified Pantoea
Glycoside Hydrolases (GH) in 52 proteins; GlycosylTransferases (GT) in 61 proteins; Polysaccharide Lyases (PL) in 1 proteins; Carbohydrate Esterases (CE) in 4 proteins; Auxiliary Activitys (AA) in 2 proteins; Carbohydrate-Binding Modules (CBM) in 11 proteins

GH1
  AAF463_20455 (AscB) [XBV47234.1]
  AAF463_22020 [XBV47424.1]
  AAF463_07255 [XBV46095.1]
  AAF463_22440 [XBV46909.1]
  AAF463_21800 [XBV46794.1]
GH1+GT4
  AAF463_20670 [XBV47273.1]
GH2
  AAF463_04440 [XBV45578.1]
GH3
  AAF463_06105 (BglX) [XBV45883.1]
  AAF463_07565 (NagZ) [XBV46153.1]
GH4
  AAF463_21560 [XBV46750.1]
GH8
  AAF463_00650 [XBV44883.1]
GH13
  AAF463_18045 [XBV44467.1]
  AAF463_20535 (TreY) [XBV47249.1]
GH15
  AAF463_06070 [XBV45876.1]
GH18+CBM12
  AAF463_24740 [XBV47533.1]
GH19
  AAF463_24845 [XBV47551.1]
GH20
  AAF463_02695 [XBV45259.1]
  AAF463_12880 [XBV43505.1]
GH23
  AAF463_15820 (MltC) [XBV44056.1]
  AAF463_03095 (SltY) [XBV45333.1]
  AAF463_14470 (MltF) [XBV43805.1]
  AAF463_07750 (EmtA) [XBV46189.1]
  AAF463_24880 [XBV47557.1]
  AAF463_23710 [XBV47647.1]
GH23+CBM50
  AAF463_04005 (MltD) [XBV45502.1]
GH24
  AAF463_04255 [XBV45545.1]
  AAF463_11450 [XBV46656.1]
  AAF463_16620 [XBV44202.1]
GH28
  AAF463_02000 [XBV45132.1]
GH31
  AAF463_09080 [XBV46436.1]
  AAF463_09955 [XBV42960.1]
GH33
  AAF463_02015 [XBV45134.1]
GH37
  AAF463_15915 (TreF) [XBV46680.1]
  AAF463_07810 (TreA) [XBV46201.1]
GH43
  AAF463_03515 [XBV45416.1]
GH73
  AAF463_07430 (FlgJ) [XBV46128.1]
GH77
  AAF463_20275 (MalQ) [XBV47202.1]
  AAF463_18065 (MalQ) [XBV44471.1]
GH102
  AAF463_15225 (MltA) [XBV43942.1]
GH103
  AAF463_14970 (MltB) [XBV43892.1]
GH105
  AAF463_07535 [XBV46149.1]
GH186
  AAF463_07270 [XBV46619.1]
  AAF463_13285 [XBV43583.1]
GHnc
  AAF463_11735 [XBV43288.1]
  AAF463_25330 [XBV47758.1]
  AAF463_07510 (MltG) [XBV46144.1]
GT1
  AAF463_23105 [XBV47024.1]
GT2
  AAF463_12660 [XBV43465.1]
  AAF463_19060 [XBV46705.1]
  AAF463_04320 [XBV45556.1]
  AAF463_12595 [XBV43453.1]
  AAF463_12655 [XBV43464.1]
  AAF463_02060 [XBV45142.1]
  AAF463_12475 [XBV43430.1]
  AAF463_07275 (MdoH) [XBV46098.1]
  AAF463_06850 [XBV46024.1]
  AAF463_07690 [XBV46178.1]
  AAF463_19080 [XBV44660.1]
  AAF463_21225 (ArnC) [XBV47375.1]
  AAF463_00630 (BcsA) [XBV44879.1]
  AAF463_07200 [XBV46084.1]
  AAF463_04310 [XBV45554.1]
  AAF463_00675 (BcsA) [XBV44888.1]
GT4
  AAF463_19050 [XBV46703.1]
  AAF463_12635 [XBV46665.1]
  AAF463_12650 [XBV43463.1]
  AAF463_19010 [XBV44649.1]
  AAF463_15655 (fragment) [XBV44024.1]
  AAF463_19070 [XBV44658.1]
GT5
  AAF463_01380 (GlgA) [XBV45010.1]
GT8
  AAF463_12380 [XBV43412.1]
  AAF463_02050 [XBV45140.1]
GT9
  AAF463_19035 (RfaF) [XBV44654.1]
  AAF463_23360 [XBV47071.1]
  AAF463_19040 (RfaC) [XBV44655.1]
  AAF463_19065 (RfaQ) [XBV44657.1]
GT17
  AAF463_16745 [XBV44227.1]
GT19
  AAF463_03870 (LpxB) [XBV45482.1]
GT20
  AAF463_23065 [XBV47017.1]
  AAF463_08075 (OtsA) [XBV46249.1]
GT25
  AAF463_03715 [XBV45454.1]
GT26
  AAF463_00825 (WecG) [XBV44917.1]
GT28
  AAF463_03410 (MurG) [XBV45395.1]
GT30
  AAF463_19075 (WaaA) [XBV44659.1]
GT35
  AAF463_18070 (MalP) [XBV44472.1]
  AAF463_01385 (GlgP) [XBV45011.1]
  AAF463_20280 (MalP) [XBV47203.1]
GT41
  AAF463_11860 [XBV43313.1]
GT51
  AAF463_14365 (PbpC) [XBV43784.1]
  AAF463_02340 (MtgA) [XBV45196.1]
  AAF463_17985 (MrcA) [XBV44456.1]
  AAF463_03705 (MrcB) [XBV45452.1]
GT56
  AAF463_00815 [XBV44915.1]
GT81
  AAF463_12055 [XBV43350.1]
GT83
  AAF463_21240 (ArnT) [XBV47378.1]
GT84+GH189+GH94
  AAF463_21630 [XBV46762.1]
GT101
  AAF463_09115 [XBV46637.1]
GT107+GT107
  AAF463_15680 [XBV46679.1]
GT119
  AAF463_05460 (MrdB) [XBV46603.1]
  AAF463_03405 (FtsW) [XBV45394.1]
GT120
  AAF463_00820 (WzyE) [XBV44916.1]
GT121
  AAF463_02055 [XBV45141.1]
GT122
  AAF463_12675 [XBV43468.1]
GTnc
  AAF463_12565 [XBV43447.1]
  AAF463_23050 [XBV47015.1]
  AAF463_22055 [XBV46840.1]
PL38
  AAF463_03780 [XBV45467.1]
CE4
  AAF463_04050 (PuuE) [XBV45509.1]
CE9
  AAF463_04470 [XBV45584.1]
  AAF463_05605 (NagA) [XBV45790.1]
CE11
  AAF463_03440 (LpxC) [XBV45401.1]
AA10
  AAF463_24770 [XBV47539.1]
AA10+CBM73
  AAF463_24555 (GbpA) [XBV47497.1]
CBM48+GH13
  AAF463_20530 (GlgX) [XBV47248.1]
  AAF463_01370 (GlgX) [XBV45008.1]
  AAF463_20540 (TreZ) [XBV47250.1]
  AAF463_01365 (GlgB) [XBV45007.1]
CBM50
  AAF463_14995 (NlpD) [XBV43897.1]
  AAF463_04665 (LysM) [XBV45619.1]
  AAF463_10770 (MepM) [XBV43116.1]
CBM50+CBM50
  AAF463_17240 (AmiB) [XBV44320.1]